Organism: Rickettsia felis str. Pedreira. Proteins placed by automatic annotation (unreviewed entries).

Member: cysteine desulfurase (EC 2.8.1.7). Genes: iscS (RFEPED_1620, A0A0F3MXE6)
  (sulfur carrier)-H + L-cysteine = (sulfur carrier)-SH + L-alanine [RHEA:43892]

Pathway: iron-sulfur cluster biosynthesis (cofactor biosynthesis) in Rickettsia felis str. Pedreira.
